Psmd14
Organism: Mus musculus (translated from human by orthology)
Evidence: text mining, prediction, high-throughput screens or automatic expansion of pathway diagrams; not curated as such by hand
Identifier: O35593
Protein name: Ubiquitin C-terminal hydrolase PSMD14

Text-mined or predicted regulation:
1. Transcription factors without a cited paper, each regulates transcription of Psmd14: Cebpa, Ctcf, E2f4, Egr1, Ets1, Foxa1, Foxp1, Gata3, Hnf4a, Prdm14, Tfap2c, Znf263 [PAZAR, DoRothEA confidence D]; Myb, Myc [RegNetwork, TRED, DoRothEA confidence D]; Nr2c2, Tcf7 [ReMap, DoRothEA confidence D]; Stat1 [ARACNe-GTEx, PAZAR, DoRothEA confidence D]